# Sobic.004G302700 targets

Organism: Sorghum bicolor
Source: PlantRegMap
Method: promoter motif matches that lie in conserved elements or pass the FunTFBS conservation filter

Targets with a functional binding site (FunTFBS) (12):
Sobic.001G024200, Sobic.001G026800, Sobic.001G110900, Sobic.001G322000, Sobic.002G009401, Sobic.002G291850, Sobic.005G184050, Sobic.006G208900, Sobic.008G145000, Sobic.009G033000, Sobic.009G058800, Sobic.009G145101

Targets with a motif in a conserved element (93):
Sobic.001G021500, Sobic.001G038400, Sobic.001G043800, Sobic.001G083701, Sobic.001G102350, Sobic.001G139800, Sobic.001G147900, Sobic.001G160600, Sobic.001G212300, Sobic.001G213150, Sobic.001G260600, Sobic.001G300450, Sobic.001G305300, Sobic.001G309600, Sobic.001G344400, Sobic.001G354600, Sobic.001G382900, Sobic.001G413500, Sobic.001G439050, Sobic.001G489700, Sobic.001G523500, Sobic.002G065800, Sobic.002G187700, Sobic.002G213400, Sobic.002G295400,
Sobic.002G319100, Sobic.002G370500, Sobic.002G416800, Sobic.003G028000, Sobic.003G075901, Sobic.003G096950, Sobic.003G154100, Sobic.003G183800, Sobic.003G220600, Sobic.003G234900, Sobic.003G308100, Sobic.003G319200, Sobic.003G329500, Sobic.003G340300, Sobic.003G349200, Sobic.003G366300, Sobic.003G370200, Sobic.004G028000, Sobic.004G071850, Sobic.004G104100, Sobic.004G249200, Sobic.004G249700, Sobic.005G009700, Sobic.005G010000, Sobic.005G012700,
Sobic.005G032500, Sobic.005G179700, Sobic.005G179900, Sobic.006G014900, Sobic.006G053900, Sobic.006G067700, Sobic.006G111400, Sobic.006G134400, Sobic.006G136900, Sobic.006G169200, Sobic.006G176700, Sobic.006G199200, Sobic.006G220100, Sobic.006G225800, Sobic.006G235800, Sobic.006G235900, Sobic.007G048400, Sobic.007G102700, Sobic.007G118200, Sobic.007G151800, Sobic.007G152200, Sobic.007G181900, Sobic.007G186100, Sobic.007G194000, Sobic.007G195600,
Sobic.008G052200, Sobic.008G148700, Sobic.008G175200, Sobic.008G175900, Sobic.009G038000, Sobic.009G054600, Sobic.009G069800, Sobic.009G112800, Sobic.009G113400, Sobic.009G149300, Sobic.009G161550, Sobic.009G228000, Sobic.010G058200, Sobic.010G157200, Sobic.010G160300, Sobic.010G186100, Sobic.010G224400, Sobic.010G236900
